A KEGG organism pathway
Organism: Leptopilina heterotoma (Eukaryotes > Animals > Insects > Hymenoptera)
Derived from the reference map by orthology, which does not show that the pathway is active here.
Only part of this genome's gene assignments is listed here.

Interactions and regulation (reference wiring, genes placed by orthology):
- Key: -> activation, -| inhibition, => induced expression, =| repressed expression, --- binding, -+- dissociation, ..> indirect effect, -/- lost interaction, ... state change.
- 122512201 [CSNK1E] ... 122512201 [CSNK1E]
- 122512201 [CSNK1E] ... 122512201 [CSNK1E]
- 122512201 [CSNK1E] -| the complex of cyc + Clk
- the complex of cyc + Clk => cwo; 122501404 [VRI]; Pdp1
- Pdp1 => Clk; cyc
- 122501404 [VRI] =| Clk; cyc

Genes:
- Clk (122502101): circadian locomoter output cycles protein kaput [K02223; EC 2.3.1.48]
- cyc (122508634): aryl hydrocarbon receptor nuclear translocator-like protein 1 [K02296]
- 122497615: glycogen synthase kinase-3 beta isoform X1 [K03083; EC 2.7.11.26]
- 122512201: casein kinase I homolog 3-like isoform X1 [K08960; EC 2.7.11.1]
- Pdp1 (122506750): hepatic leukemia factor [K09057]
- 122501404: vrille [K12114]
- 122512103: ataxin-2 [K23625]
- 122503999: protein LSM12 [K23643]
- tyf (122508684): twenty-four [K23644]
- cwo (122512128): transcription factor CWO [K27237]

The pathway described above: Circadian rhythm - fly - Leptopilina heterotoma
KEGG pathway lht04711
Class: Organismal Systems > Environmental adaptation
